MapMan bin: Lipid metabolism > lipid degradation > phospholipase activities > phospholipase A1 activities > phosphatidylglycerol lipase (PLIP1)
Species: Spirodela polyrhiza
Database: MapMan bin assignment (PLAZA 5.0)
Identifier: 5.7.2.1.3
Parent bin: Lipid metabolism > lipid degradation > phospholipase activities > phospholipase A1 activities

Genes assigned to this bin (2):
- Spipo29G0002700
- Spipo3G0026500
